EIF5A hypusination in Athelia psychrophila

Class: Protein modification. Proteins placed by automatic annotation (unreviewed entries).

Member: deoxyhypusine monooxygenase (EC 1.14.99.29). Genes: LIA1 (FIBSPDRAFT_308010, A0A166W7I8)
  [eIF5A protein]-deoxyhypusine + AH2 + O2 = [eIF5A protein]-hypusine + A + H2O [RHEA:14101]
